# DNA damage response > mismatch repair (MMR) > MSH2-x mismatch repair heterodimer components > component MSH6

Organism: Zea mays
Source: MapMan bin assignment (PLAZA 5.0)

Genes assigned to this bin (1):
- LOC542626 (mismatch binding protein Mus3)

Identifier: 14.7.1.3
Parent bin: DNA damage response > mismatch repair (MMR) > MSH2-x mismatch repair heterodimer components
